Other glycan degradation - Aethina tumida (small hive beetle)
KEGG pathway atd00511
Organism: Aethina tumida (small hive beetle) (Eukaryotes > Animals > Insects > Coleoptera)
The steps and any description are KEGG's general ones. This genome's genes are matched to them by orthology.
Class: Metabolism > Glycan biosynthesis and metabolism

[Genes]
  alpha-Man-IIb (109601623): alpha-mannosidase 2 [K01191; EC 3.2.1.24]
  109597320: beta-mannosidase [K01192; EC 3.2.1.25]
  109600394: beta-mannosidase [K01192; EC 3.2.1.25]
  109595666: putative glucosylceramidase 4 [K01201; EC 3.2.1.45]
  109597834: putative glucosylceramidase 4 [K01201; EC 3.2.1.45]
  109605797: lysosomal acid glucosylceramidase [K01201; EC 3.2.1.45]
  109607103: putative glucosylceramidase 4 [K01201; EC 3.2.1.45]
  109608627: putative glucosylceramidase 4 [K01201; EC 3.2.1.45]
  126266228: putative glucosylceramidase 4 [K01201; EC 3.2.1.45]
  109598720: alpha-L-fucosidase [K01206; EC 3.2.1.51]
  109608907: N(4)-(Beta-N-acetylglucosaminyl)-L-asparaginase [K01444; EC 3.5.1.26]
  109596594: lysosomal alpha-mannosidase-like [K12311; EC 3.2.1.24]
  109602393: lysosomal alpha-mannosidase [K12311; EC 3.2.1.24]
  109602397: lysosomal alpha-mannosidase-like [K12311; EC 3.2.1.24]
  109602399: lysosomal alpha-mannosidase-like [K12311; EC 3.2.1.24]
  109604848: lysosomal alpha-mannosidase-like isoform X1 [K12311; EC 3.2.1.24]
  Hexo1 (109595148): chitooligosaccharidolytic beta-N-acetylglucosaminidase [K12373; EC 3.2.1.52]
  Hexo2 (109599141): chitooligosaccharidolytic beta-N-acetylglucosaminidase [K12373; EC 3.2.1.52]
  109596017: hexosaminidase D isoform X1 [K14459; EC 3.2.1.52]
  109602354: hexosaminidase D [K14459; EC 3.2.1.52]
  109603290: hexosaminidase D-like [K14459; EC 3.2.1.52]
  109594825: non-lysosomal glucosylceramidase [K17108; EC 3.2.1.45]
  Fdl (109608266): probable beta-hexosaminidase fdl isoform X2 [K20730; EC 3.2.1.52]
  Nag3 (109609042): probable beta-hexosaminidase fdl [K20730; EC 3.2.1.52]
